Biosynthesis of various plant secondary metabolites - Mesorhizobium australicum
KEGG pathway mam00999
Organism: Mesorhizobium australicum (Prokaryotes > Bacteria > Alphaproteobacteria > Mesorhizobium)
The steps and any description are KEGG's general ones. This genome's genes are matched to them by orthology.
Only part of this genome's gene assignments is listed here.
Class: Metabolism > Biosynthesis of other secondary metabolites

[Reactions]
  L-Methionine => S-Adenosyl-L-methionine. Orthophosphate + Diphosphate + S-Adenosyl-L-methionine <=> ATP + L-Methionine + H2O (R00177, EC 2.5.1.6). Catalysed by S-adenosylmethionine synthetase: Mesau_00026, Mesau_05687.
  3-Dehydroshikimate => 3,5-Dehydroshikimate. 3-Dehydroshikimate + NADP+ <=> 3,5-Dehydroshikimate + NADPH + H+ (R12885, EC 1.1.1.25). Catalysed by shikimate dehydrogenase: Mesau_00849.
